# Starch and sucrose metabolism - Niabella soli
KEGG pathway nso00500
Organism: Niabella soli (Prokaryotes > Bacteria > Bacteroidota > Niabella)
Genes are placed on KEGG's reference pathway by orthology. The organism may not use every step.
Class: Metabolism > Carbohydrate metabolism

[Glycogen biosynthesis, glucose-1P => glycogen/starch (module M00854, complete in this genome)]
1) D-Glucose 1-phosphate => UDP-glucose. Reaction R00289. No gene is listed for this step.
2) UDP-glucose => Amylose. Reaction R00292. No gene is listed for this step.
3) From the substrate of step 1: D-Glucose 1-phosphate => ADP-glucose. ATP + D-Glucose 1-phosphate <=> Diphosphate + ADP-glucose (R00948, EC 2.7.7.27). Catalysed by glucose-1-phosphate adenylyltransferase: glgC (NIASO_08765).
4) ADP-glucose => Amylose. ADP-glucose + Amylose <=> ADP + Amylose (R02421, EC 2.4.1.21). Catalysed by starch synthase: NIASO_06780, NIASO_08770.
5) Amylose <=> Starch (R02110, EC 2.4.1.18). Catalysed by 1,4-alpha-glucan branching enzyme: NIASO_08730.

[Glycogen degradation, glycogen => glucose-6P (module M00855, partly present)]
1) Starch => D-Glucose 1-phosphate. Starch + Orthophosphate <=> Amylose + D-Glucose 1-phosphate (R02111, EC 2.4.1.1). Catalysed by glycogen phosphorylase: NIASO_08725; 4-alpha-glucanotransferase: NIASO_07145.
2) D-Glucose 1-phosphate <=> D-Glucose 6-phosphate (R08639, EC 5.4.2.2). Catalysed by phosphoglucomutase: NIASO_07675.

[Further reactions]
D-Glucose => D-Glucose 6-phosphate. ATP + D-Glucose <=> ADP + D-Glucose 6-phosphate (R00299, EC 2.7.1.2). Catalysed by glucokinase: NIASO_08780, NIASO_15710, NIASO_15750, NIASO_16385.
D-Glucose 6-phosphate <=> D-Fructose 6-phosphate (R00771, EC 5.3.1.9). Catalysed by glucose-6-phosphate isomerase: pgi (NIASO_05445).
Cellobiose => D-Glucose. Cellobiose + H2O <=> 2 D-Glucose (R00306, EC 3.2.1.21). Catalysed by beta-glucosidase: NIASO_01805, NIASO_06590, NIASO_15580, NIASO_15875, NIASO_16715.
Cellulose => Cellodextrin. Cellulose + H2O <=> Cellulose + Cellodextrin (R11307, EC 3.2.1.4). Catalysed by endoglucanase: NIASO_06075, NIASO_16370.
Cellodextrin => Cellobiose + D-Glucose. Cellodextrin + (n-2) H2O <=> (n-2) D-Glucose + Cellobiose (R02887, EC 3.2.1.21). Catalysed by beta-glucosidase: NIASO_01805, NIASO_06590, NIASO_15580, NIASO_15875, NIASO_16715.
Cellodextrin <=> Cellobiose (R11308, EC 3.2.1.4). Catalysed by endoglucanase: NIASO_06075, NIASO_16370.
Starch => D-Glucose. Starch + H2O <=> D-Glucose + Starch (R01790, EC 3.2.1.3). Catalysed by glucan 1,4-alpha-glucosidase: NIASO_20805.
Starch <=> Dextrin + Maltose (R02112, EC 3.2.1.1). Catalysed by alpha-amylase: NIASO_08715.
Maltose => D-Glucose. Maltose + H2O <=> 2 D-Glucose (R00028, EC 3.2.1.20). Catalysed by alpha-glucosidase: NIASO_04995.
Maltose => D-Glucose + Amylose. Amylose + n D-Glucose <=> n Maltose (R05196, EC 2.4.1.25). Catalysed by 4-alpha-glucanotransferase: NIASO_07145.
Dextrin => D-Glucose. Dextrin + H2O <=> D-Glucose + Dextrin (R01791, EC 3.2.1.3). Catalysed by glucan 1,4-alpha-glucosidase: NIASO_20805.
Maltodextrin => Maltose. Maltodextrin + H2O <=> Maltose (R11262, EC 3.2.1.1). Catalysed by alpha-amylase: NIASO_08715.
UDP-glucose => Sucrose 6'-phosphate. UDP-glucose + D-Fructose 6-phosphate <=> UDP + Sucrose 6'-phosphate (R00766, EC 2.4.1.14). Catalysed by sucrose-phosphate synthase: NIASO_06600.
Sucrose => D-Glucose + D-Fructose. Sucrose + H2O <=> D-Fructose + D-Glucose (R00801, EC 3.2.1.20, 3.2.1.26). Catalysed by alpha-glucosidase: NIASO_04995; beta-fructofuranosidase: NIASO_06595.
D-Fructose => D-Fructose 6-phosphate. ATP + D-Fructose <=> ADP + D-Fructose 6-phosphate (R00760, EC 2.7.1.4). Catalysed by fructokinase: NIASO_01965, NIASO_12655.
Sucrose 6-phosphate => D-Fructose + D-Glucose 6-phosphate. Sucrose 6-phosphate + H2O <=> D-Fructose + D-Glucose 6-phosphate (R03921, EC 3.2.1.26). Catalysed by beta-fructofuranosidase: NIASO_06595.
beta-D-Glucoside => D-Glucose. beta-D-Glucoside + H2O <=> D-Glucose + ROH (R03527, EC 3.2.1.21). Catalysed by beta-glucosidase: NIASO_01805, NIASO_06590, NIASO_15580, NIASO_15875, NIASO_16715.

[Modules complete in this genome]
Glycogen biosynthesis, glucose-1P => glycogen/starch (M00854)
